AMP biosynthesis via salvage pathway in Acinetobacter pittii PHEA-2

Class: Purine metabolism. Proteins placed by automatic annotation (unreviewed entries).

Sub-pathway: AMP from ADP
Step 1 of 1: adenylate kinase (EC 2.7.4.3). Genes: adk (BDGL_000305, F0KGY3)
  AMP + ATP = 2 ADP [RHEA:12973]
